Organism: Planotetraspora mira. Proteins placed by automatic annotation (unreviewed entries).

Sub-pathway: L-valine from pyruvate
Step 1 of 4: acetolactate synthase (EC 2.2.1.6). Genes: ilvB_3 (Pmi06nite_51620, A0A8J3TRH9), ilvH (Pmi06nite_51610, A0A8J3TT75)
  2 pyruvate + H(+) = (2S)-2-acetolactate + CO2 [RHEA:25249]
Step 2 of 4: ketol-acid reductoisomerase (NADP(+)) (EC 1.1.1.86); ketol-acid reductoisomerase [NAD(P)(+)] (EC 1.1.1.383). Genes: ilvC (Pmi06nite_51600, A0A8J3TRC8)
  (2R)-2,3-dihydroxy-3-methylbutanoate + NADP(+) = (2S)-2-acetolactate + NADPH + H(+) [RHEA:22068]
  (2R,3R)-2,3-dihydroxy-3-methylpentanoate + NADP(+) = (S)-2-ethyl-2-hydroxy-3-oxobutanoate + NADPH + H(+) [RHEA:13493]
Step 3 of 4: dihydroxy-acid dehydratase (EC 4.2.1.9). Genes: ilvD (Pmi06nite_71070, A0A8J3XA60)
  (2R)-2,3-dihydroxy-3-methylbutanoate = 3-methyl-2-oxobutanoate + H2O [RHEA:24809]
  (2R,3R)-2,3-dihydroxy-3-methylpentanoate = (S)-3-methyl-2-oxopentanoate + H2O [RHEA:27694]
Step 4 of 4: branched-chain-amino-acid transaminase (EC 2.6.1.42). Genes: ilvE_1 (Pmi06nite_36320, A0A8J3TNE3)
  L-leucine + 2-oxoglutarate = 4-methyl-2-oxopentanoate + L-glutamate [RHEA:18321]
  L-valine + 2-oxoglutarate = 3-methyl-2-oxobutanoate + L-glutamate [RHEA:24813]
  L-isoleucine + 2-oxoglutarate = (S)-3-methyl-2-oxopentanoate + L-glutamate [RHEA:24801]
Step 4 of 4: branched-chain-amino-acid transaminase (EC 2.6.1.42). Genes: ilvE_2 (Pmi06nite_51420, A0A8J3X8G1)
  L-valine + 2-oxoglutarate = 3-methyl-2-oxobutanoate + L-glutamate [RHEA:24813]
  L-isoleucine + 2-oxoglutarate = (S)-3-methyl-2-oxopentanoate + L-glutamate [RHEA:24801]
  L-leucine + 2-oxoglutarate = 4-methyl-2-oxopentanoate + L-glutamate [RHEA:18321]

Pathway: L-valine biosynthesis (amino-acid biosynthesis) in Planotetraspora mira.
